Pathway: Alanine, aspartate and glutamate metabolism - Apibacter sp. B2966
KEGG pathway apib00250
Organism: Apibacter sp. B2966 (Prokaryotes > Bacteria > Bacteroidota > Apibacter)
Genes are placed on KEGG's reference pathway by orthology. The organism may not use every step.
Class: Metabolism > Amino acid metabolism

[Reactions]
L-Glutamate <=> Ammonia + 2-Oxoglutarate. L-Glutamate + NADP+ + H2O <=> 2-Oxoglutarate + Ammonia + NADPH + H+ (R00248, EC 1.4.1.13). Catalysed by glutamate synthase (NADPH) large chain: gltB (G8C43_07605); glutamate synthase (NADPH) small chain: G8C43_07610.
L-Glutamine + 2-Oxoglutarate => L-Glutamate. 2 L-Glutamate + NADP+ <=> L-Glutamine + 2-Oxoglutarate + NADPH + H+ (R00114, EC 1.4.1.13). Catalysed by glutamate synthase (NADPH) large chain: gltB; glutamate synthase (NADPH) small chain: G8C43_07610.
L-Glutamate => L-Glutamine. ATP + L-Glutamate + Ammonia <=> ADP + Orthophosphate + L-Glutamine (R00253, EC 6.3.1.2). Catalysed by glutamine synthetase: G8C43_06950.
L-Glutamine => Ammonia + L-Glutamate. L-Glutamine + H2O <=> L-Glutamate + Ammonia (R00256, EC 6.3.5.5). Catalysed by carbamoyl-phosphate synthase large subunit: carB (G8C43_07805); carbamoyl-phosphate synthase small subunit: G8C43_07810.
L-Glutamine => Carbamoyl phosphate. 2 ATP + L-Glutamine + HCO3- + H2O <=> 2 ADP + Orthophosphate + L-Glutamate + Carbamoyl phosphate (R00575, EC 6.3.5.5). Catalysed by carbamoyl-phosphate synthase large subunit: carB; carbamoyl-phosphate synthase small subunit: G8C43_07810.
2-Oxoglutaramate => 2-Oxoglutarate. 2-Oxoglutaramate + H2O <=> 2-Oxoglutarate + Ammonia (R00269, EC 3.5.1.3). Catalysed by omega-amidase: G8C43_01440.
L-Glutamine => D-Glucosamine 6-phosphate. L-Glutamine + D-Fructose 6-phosphate <=> L-Glutamate + D-Glucosamine 6-phosphate (R00768, EC 2.6.1.16). Catalysed by glutamine---fructose-6-phosphate transaminase (isomerizing): glmS (G8C43_09630).
Pyruvate => L-Alanine. L-Alanine + NAD+ + H2O <=> Pyruvate + Ammonia + NADH + H+ (R00396, EC 1.4.1.1). Catalysed by alanine dehydrogenase: G8C43_04100.
2-Oxosuccinamate => Oxaloacetate. 2-Oxosuccinamate + H2O <=> Oxaloacetate + Ammonia (R00348, EC 3.5.1.3). Catalysed by omega-amidase: G8C43_01440.
L-Aspartate <=> Oxaloacetate. L-Aspartate + 2-Oxoglutarate <=> Oxaloacetate + L-Glutamate (R00355, EC 2.6.1.1). Catalysed by aspartate aminotransferase: G8C43_02695, G8C43_06545.
L-Aspartate => L-Alanine. L-Aspartate <=> L-Alanine + CO2 (R00397, EC 4.1.1.12). Catalysed by aspartate 4-decarboxylase: aspD (G8C43_08895).
L-Asparagine => L-Aspartate. L-Asparagine + H2O <=> L-Aspartate + Ammonia (R00485, EC 3.5.1.1). Catalysed by L-asparaginase: G8C43_02125, G8C43_08900.
L-Aspartate => Fumarate. L-Aspartate <=> Fumarate + Ammonia (R00490, EC 4.3.1.1). Catalysed by aspartate ammonia-lyase: aspA (G8C43_08885).
L-Aspartate <=> L-Asparagine. ATP + L-Aspartate + L-Glutamine + H2O <=> AMP + Diphosphate + L-Asparagine + L-Glutamate (R00578, EC 6.3.5.4). Catalysed by asparagine synthase (glutamine-hydrolysing): asnB (G8C43_00360).
L-Aspartate => N6-(1,2-Dicarboxyethyl)-AMP. GTP + IMP + L-Aspartate <=> GDP + Orthophosphate + N6-(1,2-Dicarboxyethyl)-AMP (R01135, EC 6.3.4.4). Catalysed by adenylosuccinate synthase: G8C43_01520.
N6-(1,2-Dicarboxyethyl)-AMP => Fumarate. N6-(1,2-Dicarboxyethyl)-AMP <=> Fumarate + AMP (R01083, EC 4.3.2.2). Catalysed by adenylosuccinate lyase: G8C43_03175.
L-Aspartate => N-Carbamoyl-L-aspartate. Carbamoyl phosphate + L-Aspartate <=> Orthophosphate + N-Carbamoyl-L-aspartate (R01397, EC 2.1.3.2). Catalysed by aspartate carbamoyltransferase catalytic subunit: G8C43_07815.
L-Aspartate => N-(L-Arginino)succinate. ATP + L-Citrulline + L-Aspartate <=> AMP + Diphosphate + N-(L-Arginino)succinate (R01954, EC 6.3.4.5). Catalysed by argininosuccinate synthase: argG (G8C43_08250).
N-(L-Arginino)succinate => Fumarate. N-(L-Arginino)succinate <=> Fumarate + L-Arginine (R01086, EC 4.3.2.1). Catalysed by argininosuccinate lyase: argH (G8C43_08215).
